Organism: Thermanaeromonas toyohensis ToBE, genome GCF_900176005.1 (Clostridia); 11 of 21 orthologous groups of one pathway present.

- TufA, Translation elongation factor EF-Tu, a GTPase (COG0050): B9A14_RS00285 (WP_084662972.1, 400 aa)
- Pth, Peptidyl-tRNA hydrolase (COG0193; EC 3.1.1.29): B9A14_RS00845 (WP_084666981.1, 185 aa)
- PrfA, Protein chain release factor RF1 (COG0216): B9A14_RS16640 (WP_277995831.1, 365 aa)
- Efp, Translation elongation factor P (EF-P)/translation initiation factor 5A (eIF-5A) (COG0231): B9A14_RS12295 (WP_084665972.1, 185 aa)
- Tsf, Translation elongation factor EF-Ts (COG0264): B9A14_RS06340 (WP_084664870.1, 202 aa)
- InfC, Translation initiation factor IF-3 (COG0290): B9A14_RS13395 (WP_084666358.1, 169 aa)
- InfA, Translation initiation factor IF-1 (COG0361): B9A14_RS00415 (WP_084662995.1, 72 aa)
- FusA, Translation elongation factor EF-G, a GTPase (COG0480): B9A14_RS00280 (WP_084662971.1, 692 aa), B9A14_RS10145 (WP_084665586.1, 680 aa)
- InfB, Translation initiation factor IF-2, a GTPase (COG0532): B9A14_RS06450 (WP_084664912.1, 867 aa)
- PrfB, Protein chain release factor PrfB (COG1186): B9A14_RS02275 (WP_157109750.1, 369 aa)
- SelB, Selenocysteine-specific translation elongation factor SelB (COG3276): B9A14_RS16730 (WP_084666940.1, 639 aa)
Not found in this genome: SUI1 (COG0023), SUI2 (COG1093), GCD2 (COG1184), eRF1 (COG1503), GCD7 (COG1601), TIF6 (COG1976), EFB1 (COG2092), PrfC (COG4108), TEF1 (COG5256), GCD11 (COG5257)

Pathway or system: Translation factors.
